Photosynthesis > photophosphorylation > photosystem II > assembly > stabilizing factor (Psb33)
Chenopodium quinoa, MapMan bin assignment (MapMan store resource 546)

Identifier: 1.1.1.3.12
Parent bin: Photosynthesis > photophosphorylation > photosystem II > assembly

Genes assigned to this bin (2):
- aur62043541-ra
- aur62022402-ra
